One subsystem of EMBL GEMs Truepera radiovictrix DSM 17093, a genome-scale metabolic model of Truepera radiovictrix DSM 17093: 3 reactions and 7 genes.
The model file names no subsystems; reactions are grouped by the subsystem or pathway that their identifiers have in BiGG, VMH, KEGG or MetaCyc, so a group may be only a fragment of its pathway.

1. Glycerol-3-phosphate dehydrogenase (FAD), EC 1.1.99.5
   Flavin adenine dinucleotide oxidized + Glycerol 3-phosphate => Dihydroxyacetone phosphate + Flavin adenine dinucleotide reduced  (cytosol)
   Genes: WP_083770701.1

2. Isobutyryl-CoA mutase, EC 5.4.99.13
   Butanoyl-CoA <=> Isobutyryl-CoA  (cytosol)
   Genes: WP_013177030.1 and WP_013178196.1

3. Inositol 2-dehydrogenase, EC 1.1.1.18
   Myo-Inositol + Nicotinamide adenine dinucleotide => H+ + Nicotinamide adenine dinucleotide - reduced + 2-Inosose  (cytosol)
   Genes: WP_013177349.1 or WP_013177399.1 or WP_013177724.1 or WP_049773061.1

Genes: WP_083770701.1, WP_013177030.1, WP_013178196.1, WP_013177349.1, WP_013177399.1, WP_013177724.1, WP_049773061.1

Subsystem: Central Metabolism